Lanosterol biosynthesis in Porphyridium purpureum

Class: Terpene metabolism. Proteins placed by automatic annotation (unreviewed entries).

Sub-pathway: lanosterol from farnesyl diphosphate
Step 2 of 3: squalene monooxygenase (EC 1.14.14.17). Genes: FVE85_2172 (A0A5J4YZY9)
  squalene + reduced [NADPH--hemoprotein reductase] + O2 = (S)-2,3-epoxysqualene + oxidized [NADPH--hemoprotein reductase] + H2O + H(+) [RHEA:25282]
